# Carbohydrate metabolism > oligosaccharide metabolism > galactinol-sucrose galactosyltransferase

Organism: Punica granatum
Source: MapMan bin assignment (PLAZA 5.0)

Genes assigned to this bin (4):
PGR031G2187, PGR083G2759, PGR102G0131, PGR142G1648

Identifier: 3.4.5
Parent bin: Carbohydrate metabolism > oligosaccharide metabolism
